A KEGG organism pathway
Organism: Dermacentor albipictus (winter tick) (Eukaryotes > Animals > other Arthropods > Chelicerates)
The steps and any description are KEGG's general ones. This genome's genes are matched to them by orthology.

## Reactions
Phosphatidylcholine => Linoleate. Phosphatidylcholine + H2O <=> 1-Acyl-sn-glycero-3-phosphocholine + Linoleate (R07064, EC 3.1.1.4). Catalysed by secretory phospholipase A2: 135898455, 135899338, 135902196, 135902197, 135902198, 135902199, 135902201, 135903521, 135914220, 135919215, 139046792, 139047532, 139048066; calcium-independent phospholipase A2: iPLA2-VIA (135918944).
Linoleate => 9(10)-EpOME. Linoleate + Oxygen + NADPH + H+ <=> 9(10)-EpOME + NADP+ + H2O (R07055, EC 1.14.14.1). Catalysed by cytochrome P450 family 2 subfamily C: 135903462; cytochrome P450 family 2 subfamily C8: 135903504.
Linoleate => 12(13)-EpOME. Linoleate + Oxygen + NADPH + H+ <=> 12(13)-EpOME + NADP+ + H2O (R07056, EC 1.14.14.1). Catalysed by cytochrome P450 family 2 subfamily C: 135903462; cytochrome P450 family 2 subfamily C8: 135903504.

This pathway is Linoleic acid metabolism - Dermacentor albipictus (winter tick).
KEGG pathway dalb00591
Class: Metabolism > Lipid metabolism
